Protein lipoylation via exogenous pathway in Phocaeicola dorei CL02T12C06

Class: Protein modification. Proteins placed by automatic annotation (unreviewed entries).

Other members. Genes: HMPREF1064_04821 (I9QA80)
